Cholesterol metabolism in Aeromonas hydrophila RB AH
Subsystem of AGORA2 Aeromonas hydrophila RB AH, a genome-scale metabolic model of Aeromonas hydrophila RB AH, version 2.01. It holds 4 reactions and 3 genes.

reaction | equation | compartment | EC | gene rule | PMID
Dimethylallyltranstransferase | Dimethylallyl diphosphate + Isopentenyl diphosphate => Geranyl diphosphate + Diphosphate | cytosol | 2.5.1.1 | Aeromonas_hydrophila_RB_AH__.RAST.CDS.224 and unknown genes and Aeromonas_hydrophila_RB_AH__.RAST.CDS.3131 | -
Geranyltranstransferase | Geranyl diphosphate + Isopentenyl diphosphate => Farnesyl diphosphate + Diphosphate | cytosol | 2.5.1.10 | Aeromonas_hydrophila_RB_AH__.RAST.CDS.224 and unknown gene and Aeromonas_hydrophila_RB_AH__.RAST.CDS.3131 and unknown gene | -
Farnesyltranstransferase | Farnesyl diphosphate + Isopentenyl diphosphate => 2-trans,6-trans,10-trans-geranylgeranyl diphosphate(3-) + Diphosphate | cytosol | 2.5.1.29 | Aeromonas_hydrophila_RB_AH__.RAST.CDS.3131 | -
Farnesyltranstransferase (Trans, Trans, Cis-Geranylgeranyl Diphosphate-Generating) | Farnesyl diphosphate + Isopentenyl diphosphate => Diphosphate + trans,trans,cis-Geranylgeranyl diphosphate | cytosol | 2.5.1.- | Aeromonas_hydrophila_RB_AH__.RAST.CDS.2837 | -

Genes: Aeromonas_hydrophila_RB_AH__.RAST.CDS.224, Aeromonas_hydrophila_RB_AH__.RAST.CDS.3131, Aeromonas_hydrophila_RB_AH__.RAST.CDS.2837